Malonyl-CoA biosynthesis in Chitinophaga agri

Class: Lipid metabolism. Proteins placed by automatic annotation (unreviewed entries).

Sub-pathway: malonyl-CoA from acetyl-CoA
Step 1 of 1: biotin carboxylase (EC 6.3.4.14). Genes: accC (GWR21_23710, A0A6B9ZM37)
  N(6)-biotinyl-L-lysyl-[protein] + hydrogencarbonate + ATP = N(6)-carboxybiotinyl-L-lysyl-[protein] + ADP + phosphate + H(+) [RHEA:13501]
Step 1 of 1: acetyl-CoA carboxytransferase (EC 2.1.3.15). Genes: accD (GWR21_05135, A0A6B9Z9Q2), accA (GWR21_12635, A0A6B9ZGG7)
  N(6)-carboxybiotinyl-L-lysyl-[protein] + acetyl-CoA = N(6)-biotinyl-L-lysyl-[protein] + malonyl-CoA [RHEA:54728]

Not placed at a step:
Other members. Genes: accC (GWR21_23060, A0A6B9ZIX7)
